Arginine and proline metabolism in unclassified Clostridiales 4 (metagenomic species pangenome msp_0673)
Subsystem of Gut microbiome atlas model msp_0673, a genome-scale metabolic model of unclassified Clostridiales 4 (metagenomic species pangenome msp_0673). It holds 23 reactions.
The model file names no subsystems; reactions are grouped by the subsystem or pathway that their identifiers have in BiGG, VMH, KEGG or MetaCyc, so a group may be only a fragment of its pathway.

1. L-Arginine carboxy-lyase (rxn00405), EC 4.1.1.19
   L-Arginine + H+ -> CO2 + Agmatine  (cytosol)

2. Agmatine iminohydrolase (rxn01029), EC 3.5.3.12
   H2O + Agmatine -> NH3 + N-Carbamoylputrescine  (cytosol)

3. N-Carbamoylputrescine amidohydrolase (rxn00853), EC 3.5.1.53
   H2O + 2 H+ + N-Carbamoylputrescine -> CO2 + NH3 + Putrescine  (cytosol)

4. Acetyl-CoA:alkane-alpha,omega-diamine N-acetyltransferase (rxn00855), EC 2.3.1.57
   Acetyl-CoA + Putrescine -> CoA + H+ + N-Acetylputrescine  (cytosol)

5. L-Proline:NAD+ 5-oxidoreductase (rxn00929), EC 1.5.1.2
   NAD + L-Proline <-> NADH + H+ + 1-Pyrroline-5-carboxylate  (cytosol)

6. L-Proline:NADP+ 5-oxidoreductase (rxn00931), EC 1.5.1.2
   NADP + L-Proline <-> NADPH + H+ + 1-Pyrroline-5-carboxylate  (cytosol)

7. 4-Aminobutyraldehyde:NAD+ oxidoreductase (rxn01459), EC 1.2.1.3
   H2O + NADP + 4-Aminobutanal -> NADPH + 2 H+ + GABA  (cytosol)

8. N2-Acetyl-L-ornithine:2-oxoglutarate aminotransferase (rxn01637), EC 2.6.1.11
   2-Oxoglutarate + N-Acetylornithine <-> L-Glutamate + 2-Acetamido-5-oxopentanoate  (cytosol)

9. ATP:L-glutamate 5-phosphotransferase (rxn00179), EC 2.7.2.11
   ATP + L-Glutamate + H+ <-> ADP + L-Glutamyl 5-phosphate  (cytosol)

10. L-Glutamate-5-semialdehyde:NADP+ 5-oxidoreductase (phosphorylationg) (rxn02373), EC 1.2.1.41
   NADP + Phosphate + L-Glutamate5-semialdehyde <-> NADPH + L-Glutamyl 5-phosphate  (cytosol)

11. Acetyl-CoA:L-glutamate N-acetyltransferase (rxn00192), EC 2.3.1.1
   Acetyl-CoA + L-Glutamate -> CoA + H+ + N-Acetyl-L-glutamate  (cytosol)

12. N2-Acetyl-L-ornithine:L-glutamate N-acetyltransferase (rxn01636), EC 2.3.1.35
   L-Glutamate + N-Acetylornithine <-> Ornithine + N-Acetyl-L-glutamate  (cytosol)

13. L-Ornithine carboxy-lyase (rxn00470), EC 4.1.1.17
   Ornithine + H+ -> CO2 + Putrescine  (cytosol)

14. Carbamoyl-phosphate:L-ornithine carbamoyltransferase (rxn01019), EC 2.1.3.3
   Ornithine + Carbamoylphosphate -> Phosphate + 2 H+ + Citrulline  (cytosol)

15. L-Arginine,NADPH:oxygen oxidoreductase (nitric-oxide-forming) (rxn14058), EC 1.14.13.39
   3 NADPH + 4 O2 + 2 L-Arginine + 3 H+ <-> 4 H2O + 3 NADP + 2 Citrulline + 2 NO  (cytosol)

16. ATP:N-acetyl-L-glutamate 5-phosphotransferase (rxn01917), EC 2.7.2.8
   ATP + H+ + N-Acetyl-L-glutamate <-> ADP + n-acetylglutamyl-phosphate  (cytosol)

17. N-Acetyl-L-glutamate-5-semialdehyde:NADP+ 5-oxidoreductase (rxn02465), EC 1.2.1.38
   NADP + Phosphate + 2-Acetamido-5-oxopentanoate <-> NADPH + n-acetylglutamyl-phosphate  (cytosol)

18. 4-aminobutanal:NAD+ 1-oxidoreductase (rxn01851), EC 1.2.1.19, 1.2.1.3
   H2O + NAD + 4-Aminobutanal -> NADH + 2 H+ + GABA  (cytosol)

19. trans-4-Hydroxy-L-proline:NAD+ 5-oxidoreductase (rxn02356), EC 1.5.1.2, 1.5.1.12
   NAD + trans-4-Hydroxy-L-proline <-> NADH + H+ + 3-Hydroxy-L-1-pyrroline-5-carboxylate  (cytosol)

20. trans-4-Hydroxy-L-proline:NADP+ 5-oxidoreductase (rxn02358), EC 1.5.1.2, 1.5.1.12
   NADP + trans-4-Hydroxy-L-proline <-> NADPH + H+ + 3-Hydroxy-L-1-pyrroline-5-carboxylate  (cytosol)

21. N4-Acetylaminobutanal:NAD+ oxidoreductase (rxn03423), EC 1.2.1.3
   H2O + NAD + N4-Acetylaminobutanal -> NADH + 2 H+ + 4-Acetamidobutanoate  (cytosol)

22. D-Aspartate:2-oxoglutarate aminotransferase (rxn03426), EC 2.6.1.21
   D-Aspartate + 4-Hydroxy-2-oxoglutarate <-> Oxaloacetate + 4-Hydroxy-L-glutamate  (cytosol)

23. rxn05124, EC 1.4.3.-
   H2O + O2 + gamma-L-Glutamylputrescine -> NH3 + H2O2 + gamma-glutamyl-gamma-butyraldehyde  (cytosol)